# Terpenoid backbone biosynthesis - Oceanithermus profundus
KEGG pathway opr00900
Organism: Oceanithermus profundus (Prokaryotes > Bacteria > Deinococcota > Oceanithermus)
The steps and any description are KEGG's general ones. This genome's genes are matched to them by orthology.
Class: Metabolism > Metabolism of terpenoids and polyketides

Terpenoids, also known as isoprenoids, are a large class of natural products consisting of isoprene (C5) units. There are two biosynthetic pathways, the mevalonate pathway and the non-mevalonate pathway or the MEP/DOXP pathway, for the terpenoid building blocks: isopentenyl diphosphate (IPP) and dimethylallyl diphosphate (DMAPP). The action of prenyltransferases then generates higher-order building blocks: geranyl diphosphate (GPP), farsenyl diphosphate (FPP), and geranylgeranyl diphosphate (GGPP), which are the precursors of monoterpenoids (C10), sesquiterpenoids (C15), and diterpenoids (C20), respectively. Condensation of these building blocks gives rise to the precursors of sterols (C30) and carotenoids (C40). The MEP/DOXP pathway is absent in higher animals and fungi, but in green plants the MEP/DOXP and mevalonate pathways co-exist in separate cellular compartments. The MEP/DOXP pathway, operating in the plastids, is responsible for the formation of essential oil monoterpenes and linalyl acetate, some sesquiterpenes, diterpenes, and carotenoids and phytol. The mevalonate pathway, operating in the cytosol, gives rise to triterpenes, sterols, and most sesquiterpenes.

## C5 isoprenoid biosynthesis, non-mevalonate pathway (module M00096, partly present)
Step 1: D-Glyceraldehyde 3-phosphate + Pyruvate <=> 1-Deoxy-D-xylulose 5-phosphate. Pyruvate + D-Glyceraldehyde 3-phosphate <=> 1-Deoxy-D-xylulose 5-phosphate + CO2 (R05636, EC 2.2.1.7). Catalysed by 1-deoxy-D-xylulose-5-phosphate synthase: Ocepr_1962.
Step 2: 1-Deoxy-D-xylulose 5-phosphate => 2-C-Methyl-D-erythritol 4-phosphate. 2-C-Methyl-D-erythritol 4-phosphate + NADP+ <=> 1-Deoxy-D-xylulose 5-phosphate + NADPH + H+ (R05688, EC 1.1.1.267). Catalysed by 1-deoxy-D-xylulose-5-phosphate reductoisomerase: Ocepr_1090.
Step 3: 2-C-Methyl-D-erythritol 4-phosphate => 4-(Cytidine 5'-diphospho)-2-C-methyl-D-erythritol. 2-C-Methyl-D-erythritol 4-phosphate + CTP <=> 4-(Cytidine 5'-diphospho)-2-C-methyl-D-erythritol + Diphosphate (R05633, EC 2.7.7.60). Catalysed by 2-C-methyl-D-erythritol 4-phosphate cytidylyltransferase: Ocepr_0362.
Step 4: 4-(Cytidine 5'-diphospho)-2-C-methyl-D-erythritol => 2-Phospho-4-(cytidine 5'-diphospho)-2-C-methyl-D-erythritol. 4-(Cytidine 5'-diphospho)-2-C-methyl-D-erythritol + ATP <=> 2-Phospho-4-(cytidine 5'-diphospho)-2-C-methyl-D-erythritol + ADP (R05634, EC 2.7.1.148). Catalysed by 4-diphosphocytidyl-2-C-methyl-D-erythritol kinase: Ocepr_1957.
Step 5: 2-Phospho-4-(cytidine 5'-diphospho)-2-C-methyl-D-erythritol => 2-C-Methyl-D-erythritol 2,4-cyclodiphosphate. 2-Phospho-4-(cytidine 5'-diphospho)-2-C-methyl-D-erythritol <=> 2-C-Methyl-D-erythritol 2,4-cyclodiphosphate + CMP (R05637, EC 4.6.1.12). Catalysed by 2-C-methyl-D-erythritol 2,4-cyclodiphosphate synthase: Ocepr_0009.
Step 6: 2-C-Methyl-D-erythritol 2,4-cyclodiphosphate => 1-Hydroxy-2-methyl-2-butenyl 4-diphosphate. 2-C-Methyl-D-erythritol 2,4-cyclodiphosphate + 2 Reduced ferredoxin <=> 1-Hydroxy-2-methyl-2-butenyl 4-diphosphate + H2O + 2 Oxidized ferredoxin (R08689, EC 1.17.7.1). Catalysed by (E)-4-hydroxy-3-methylbut-2-enyl-diphosphate synthase: Ocepr_1547. Alternatively: 1-Hydroxy-2-methyl-2-butenyl 4-diphosphate + H2O + Oxidized flavodoxin <=> 2-C-Methyl-D-erythritol 2,4-cyclodiphosphate + Reduced flavodoxin (R10859, EC 1.17.7.3). Catalysed by (E)-4-hydroxy-3-methylbut-2-enyl-diphosphate synthase: Ocepr_1547.
Step 7: 1-Hydroxy-2-methyl-2-butenyl 4-diphosphate => Isopentenyl diphosphate. 1-Hydroxy-2-methyl-2-butenyl 4-diphosphate + 2 Reduced ferredoxin + 2 H+ <=> Isopentenyl diphosphate + 2 Oxidized ferredoxin + H2O (R05884, EC 1.17.7.4). Catalysed by 4-hydroxy-3-methylbut-2-en-1-yl diphosphate reductase: Ocepr_0064.
Step 8: Isopentenyl diphosphate <=> Dimethylallyl diphosphate. Reaction R01123. No gene is listed for this step.

## C10-C20 isoprenoid biosynthesis, bacteria (module M00364, partly present)
Step 1: Dimethylallyl diphosphate + Isopentenyl diphosphate => Geranyl diphosphate. Dimethylallyl diphosphate + Isopentenyl diphosphate <=> Diphosphate + Geranyl diphosphate (R01658, EC 2.5.1.1). Catalysed by geranylgeranyl diphosphate synthase, type II: Ocepr_2237.
Step 2: Geranyl diphosphate + Isopentenyl diphosphate => trans,trans-Farnesyl diphosphate. Geranyl diphosphate + Isopentenyl diphosphate <=> Diphosphate + trans,trans-Farnesyl diphosphate (R02003, EC 2.5.1.10). Catalysed by geranylgeranyl diphosphate synthase, type II: Ocepr_2237.
Step 3: trans,trans-Farnesyl diphosphate + Isopentenyl diphosphate => Geranylgeranyl diphosphate. trans,trans-Farnesyl diphosphate + Isopentenyl diphosphate <=> Diphosphate + Geranylgeranyl diphosphate (R02061, EC 2.5.1.29). Catalysed by geranylgeranyl diphosphate synthase, type II: Ocepr_2237.

## Further reactions
Acetyl-CoA <=> Acetoacetyl-CoA. 2 Acetyl-CoA <=> CoA + Acetoacetyl-CoA (R00238, EC 2.3.1.9). Catalysed by acetyl-CoA C-acetyltransferase: Ocepr_0905.
trans-Anhydromevalonate 5-phosphate => Isopentenyl phosphate. trans-Anhydromevalonate 5-phosphate <=> Isopentenyl phosphate + CO2 (R12895, EC 4.1.1.126). Catalysed by flavin prenyltransferase: Ocepr_0361.
1-Hydroxy-2-methyl-2-butenyl 4-diphosphate => Dimethylallyl diphosphate. Dimethylallyl diphosphate + 2 Oxidized ferredoxin + H2O <=> 1-Hydroxy-2-methyl-2-butenyl 4-diphosphate + 2 Reduced ferredoxin + 2 H+ (R08210, EC 1.17.7.4). Catalysed by 4-hydroxy-3-methylbut-2-en-1-yl diphosphate reductase: Ocepr_0064.
trans,trans-Farnesyl diphosphate => di-trans,poly-cis-Undecaprenyl diphosphate. trans,trans-Farnesyl diphosphate + 8 Isopentenyl diphosphate <=> di-trans,poly-cis-Undecaprenyl diphosphate + 8 Diphosphate (R06447, EC 2.5.1.31). Catalysed by undecaprenyl diphosphate synthase: Ocepr_1092.
trans,trans-Farnesyl diphosphate => all-trans-Octaprenyl diphosphate. trans,trans-Farnesyl diphosphate + 5 Isopentenyl diphosphate <=> all-trans-Octaprenyl diphosphate + 5 Diphosphate (R09248, EC 2.5.1.90). Catalysed by octaprenyl-diphosphate synthase: Ocepr_1668.

## Compounds on the reference map, across all species
Pyruvate; Acetyl-CoA; D-Glyceraldehyde 3-phosphate; Isopentenyl diphosphate; Dimethylallyl diphosphate; Acetoacetyl-CoA; Geranyl diphosphate; Geranylgeranyl diphosphate; (S)-3-Hydroxy-3-methylglutaryl-CoA; (R)-Mevalonate; trans,trans-Farnesyl diphosphate; (R)-5-Phosphomevalonate; (2E,6E)-Farnesol; (R)-5-Diphosphomevalonate; all-trans-Hexaprenyl diphosphate; cis-1,4-Polyisoprene; 2-trans,6-trans-Farnesal; all-trans-Nonaprenyl diphosphate; all-trans-Octaprenyl diphosphate; all-trans-Heptaprenyl diphosphate; all-trans-Pentaprenyl diphosphate; Protein C-terminal S-farnesyl-L-cysteine; di-trans,poly-cis-Undecaprenyl diphosphate; Protein C-terminal S-farnesyl-L-cysteine methyl ester; Phytyl diphosphate; ditrans,polycis-Polyprenyl diphosphate; Polyprenol; 2-C-Methyl-D-erythritol 4-phosphate; 4-(Cytidine 5'-diphospho)-2-C-methyl-D-erythritol; 2-Phospho-4-(cytidine 5'-diphospho)-2-C-methyl-D-erythritol; 1-Deoxy-D-xylulose 5-phosphate; 2-C-Methyl-D-erythritol 2,4-cyclodiphosphate; 1-Hydroxy-2-methyl-2-butenyl 4-diphosphate; Isoprene; 2-cis,6-trans-Farnesyl diphosphate; all-trans-Decaprenyl diphosphate; trans,octacis-Decaprenyl diphosphate; Farnesylcysteine; 2-cis,6-cis-Farnesyl diphosphate; tritrans,heptacis-Undecaprenyl diphosphate; trans,polycis-Polyprenyl diphosphate; S-Farnesyl protein; trans,trans-Farnesyl phosphate; Isopentenyl phosphate; (R)-Mevalonate 3-phosphate; (R)-Mevalonate 3,5-bisphosphate; trans-Anhydromevalonate 5-phosphate

## Related pathways
Glycolysis / Gluconeogenesis; Ubiquinone and other terpenoid-quinone biosynthesis; Cysteine and methionine metabolism
